Degradation of flavonoids - Streptomyces clavuligerus
KEGG pathway sclf00946
Organism: Streptomyces clavuligerus (Prokaryotes > Bacteria > Actinomycetota > Streptomyces)
Derived from the reference map by orthology, which does not show that the pathway is active here.
Class: Metabolism > Biosynthesis of other secondary metabolites

Reactions:
Daidzin => Daidzein. Daidzin + H2O <=> Daidzein + beta-D-Glucose (R13051, EC 3.2.1.21). Catalysed by beta-glucosidase: BB341_04560.
Genistin => Genistein. Genistin + H2O <=> Genistein + beta-D-Glucose (R13052, EC 3.2.1.21). Catalysed by beta-glucosidase: BB341_04560.
Isoquercitrin => Quercetin. Isoquercitrin + H2O <=> Quercetin + beta-D-Glucose (R13065, EC 3.2.1.21). Catalysed by beta-glucosidase: BB341_04560.
Naringenin 7-O-beta-D-glucoside => Naringenin. Naringenin 7-O-beta-D-glucoside + H2O <=> Naringenin + beta-D-Glucose (R13081, EC 3.2.1.21). Catalysed by beta-glucosidase: BB341_04560.
